Glycerophospholipid metabolism in Vibrio rumoiensis
Subsystem of 76258.3 (emmamglass/ProbioticsAndWomensHealth), a genome-scale metabolic model of Vibrio rumoiensis. It holds 24 reactions and 23 genes.
The model file names no subsystems; reactions are grouped by the subsystem or pathway that their identifiers have in BiGG, VMH, KEGG or MetaCyc, so a group may be only a fragment of its pathway.
The model names genes by KEGG entries, such as vpf:M634_21885. These are probably homologs, not this organism's own genes.

- Lecithin + H2O ⇌ 2-Lysolecithin + Fatty acid + H+ in the cytosol. Phosphatidylcholine 2-acylhydrolase (EC 3.1.1.4), encoded by vpf:M634_21885.
- H2O + 2-Lysolecithin ⇌ Carboxylic acid + H+ + Glycerophosphocholine in the cytosol. 2-Lysophosphatidylcholine Acylhydrolase (EC 3.1.1.5), encoded by dal:Dalk_2094.
- ps_BS + H2O ⇌ 2-Acyl-sn-glycero-3-phosphoserine + Carboxylic acid + H+ in the cytosol. Phosphatidylserine 1-acylhydrolase (EC 3.1.1.32), encoded by vpf:M634_21885.
- Phosphatidylethanolamine + H2O ⇌ L-2-Lysophosphatidylethanolamine + Carboxylic acid + H+ in the cytosol. Phosphatidylethanolamine 2-acylhydrolase (EC 3.1.1.4), encoded by vpf:M634_21885.
- H2O + Phosphatidylethanolamine ⇌ L-1-Lysophosphatidylethanolamine + Carboxylic acid + H+ in the cytosol. Phosphatidylethanolamine 1-acylhydrolase (EC 3.1.1.32), encoded by vpf:M634_21885.
- L-1-Lysophosphatidylethanolamine + H2O ⇌ Glycerophosphoethanolamine + Carboxylic acid + H+ in the cytosol. L-2-Lysophosphatidylethanolamine aldehydohydrolase (EC 3.1.1.5), encoded by dal:Dalk_2094.
- H2O + L-2-Lysophosphatidylethanolamine ⇌ Carboxylic acid + H+ + Glycerophosphoethanolamine in the cytosol. 1-Acyl-sn-glycero-3-phosphoethanolamine aldehydohydrolase (EC 3.1.1.5), encoded by dal:Dalk_2094.
- H2O + Glycerophosphoethanolamine → H+ + Glycerol-3-phosphate + Aminoethanol in the cytosol. Glycerophosphodiester phosphodiesterase (Glycerophosphoethanolamine) (EC 3.1.4.2, 3.1.4.46), encoded by vni:VIBNI_A3231 or vhr:AL538_05820.
- Glycerol-3-phosphate + CDP-diacylglycerol ⇌ Phosphatidylglycerophosphate + CMP + H+ in the cytosol. CDPdiacylglycerol:sn-glycerol-3-phosphate 3-phosphatidyltransferase (EC 2.7.8.5), encoded by vct:JV59_29210 or vfi:VF_A0094.
- H2O + Phosphatidylglycerophosphate ⇌ Phosphatidylglycerol + Phosphate in the cytosol. Phosphatidylglycerophosphate phosphohydrolase (EC 3.1.3.27), encoded by shm:Shewmr7_3657 or van:VAA_03582.
- 2 Phosphatidylglycerol ⇌ Cardiolipin + Glycerol in the cytosol. cardiolipin synthase (EC 2.7.8.-), encoded by caba:SBC2_45820 or xph:XppCFBP6546_13635 or mon:G8E03_16275 or vta:A0868.
- NAD + Glycerol-3-phosphate ⇌ NADH + H+ + Glycerone-phosphate in the cytosol. 1.1.1.8-RXN (EC 1.1.1.94), encoded by vha:VIBHAR_00124.
- NADP + Glycerol-3-phosphate ⇌ NADPH + H+ + Glycerone-phosphate in the cytosol. Glycerol-3-Phosphate Dehydrogenase (Nad(P)+)-(Nadp) (EC 1.1.1.94), encoded by vha:VIBHAR_00124.
- FAD + Glycerol-3-phosphate ⇌ Glycerone-phosphate + FADH2 in the cytosol. RXN-6841 (EC 1.1.5.3, 1.1.99.5), encoded by awd:AWOD_II_1095 or vsh:BSZ05_21025.
- Geranylgeranyl diphosphate + Glycerol-3-phosphate → sn-3-O-(Geranylgeranyl)glycerol 1-phosphate + PPi + H+ in the cytosol. Geranylgeranyl Diphosphate:Sn-Glyceryl Phosphate Geranylgeranyltransferase (EC 2.5.1.41), encoded by hym:N008_07965.
- CTP + Glycerol-3-phosphate ⇌ CDPglycerol + PPi in the cytosol. CTP:sn-glycerol-3-phosphate cytidylyltransferase (EC 2.7.7.39), no gene assigned.
- H2O + Phosphatidylethanolamine ⇌ 1,2-diacyl-sn-glycerol 3-phosphate + H+ + Aminoethanol in the cytosol. Phosphatidylethanolamine phosphatidohydrolase (EC 3.1.4.4), encoded by fsi:Flexsi_0525 or tbd:Tbd_1474.
- H2O + Lecithin ⇌ Choline + H+ + 1,2-diacyl-sn-glycerol 3-phosphate in the cytosol. Phosphatidylcholine phosphatidohydrolase (EC 3.1.4.4), encoded by fsi:Flexsi_0525 or tbd:Tbd_1474.
- CTP + 1,2-diacyl-sn-glycerol 3-phosphate ⇌ PPi + CDP-diacylglycerol in the cytosol. CTP:phosphatidate cytidyltransferase (EC 2.7.7.41), encoded by vsp:VS_2348.
- H2O + 3-Lysolecithin ⇌ Glycerophosphocholine + H+ + Fatty acid in the cytosol. 2-Acyl-sn-glycero-3-phosphocholine acylhydrolase (EC 3.1.1.5), encoded by dal:Dalk_2094.
- H2O + Glycerophosphocholine → H+ + Glycerol-3-phosphate + Choline in the cytosol. Sn-Glycero-3-Phosphocholine Glycerophosphohydrolase (EC 3.1.4.2, 3.1.4.46), encoded by vni:VIBNI_A3231 or vhr:AL538_05820.
- H2O + Lecithin ⇌ 3-Lysolecithin + H+ + Fatty acid in the cytosol. Phosphatidylcholine 1-acylhydrolase (EC 3.1.1.32), encoded by vpf:M634_21885.
- H+ + ps_BS ⇌ CO2 + Phosphatidylethanolamine in the cytosol. Phsophatidyl-L-serine carboxy-lyase (EC 4.1.1.65), encoded by lst:LSS_02669 or lbl:LBL_1850 or tpar:AV541_04870 or vcc:FAZ90_13690.
- CDPethanolamine + 1,2-Diacyl-sn-glycerol ⇌ CMP + H+ + Phosphatidylethanolamine in the cytosol. CDPethanolamine:1,2-diacylglycerol ethanolaminephosphotransferase (EC 2.7.8.1), no gene assigned.